A KEGG organism pathway
Organism: Azospirillum thermophilum (Prokaryotes > Bacteria > Alphaproteobacteria > Azospirillum)
The steps and any description are KEGG's general ones. This genome's genes are matched to them by orthology.

[Reaction sequence 1]
1) L-Glutamate => L-Glutamyl 5-phosphate. ATP + L-Glutamate <=> ADP + L-Glutamyl 5-phosphate (R00239, EC 2.7.2.11). Catalysed by glutamate 5-kinase: DEW08_15260.
2) L-Glutamyl 5-phosphate => L-Glutamate 5-semialdehyde. L-Glutamate 5-semialdehyde + Orthophosphate + NADP+ <=> L-Glutamyl 5-phosphate + NADPH + H+ (R03313, EC 1.2.1.41). Catalysed by glutamate-5-semialdehyde dehydrogenase: DEW08_15285.
3) L-Glutamate 5-semialdehyde <=> (S)-1-Pyrroline-5-carboxylate. L-Glutamate 5-semialdehyde <=> (S)-1-Pyrroline-5-carboxylate + H2O (R03314). Non-enzymatic.
4) (S)-1-Pyrroline-5-carboxylate <=> L-Proline. L-Proline + NADP+ <=> (S)-1-Pyrroline-5-carboxylate + NADPH + H+ (R01251, EC 1.5.1.2). Catalysed by pyrroline-5-carboxylate reductase: DEW08_13440.

[Reaction sequence 2]
1) L-Arginine => L-Ornithine. L-Arginine + H2O <=> L-Ornithine + Urea (R00551, EC 3.5.3.1). Catalysed by arginase: rocF (DEW08_26480).
2) L-Ornithine => Putrescine. L-Ornithine <=> Putrescine + CO2 (R00670, EC 4.1.1.17). Catalysed by ornithine decarboxylase: DEW08_12175, DEW08_16955.

[Reaction sequence 3]
1) L-Proline => (S)-1-Pyrroline-5-carboxylate. L-Proline + Quinone <=> (S)-1-Pyrroline-5-carboxylate + Hydroquinone (R01253, EC 1.5.5.2). Catalysed by RHH-type transcriptional regulator, proline utilization regulon repressor / proline dehydrogenase / delta 1-pyrroline-5-carboxylate dehydrogenase: putA (DEW08_26270).
2) (S)-1-Pyrroline-5-carboxylate <=> L-Glutamate 5-semialdehyde. L-Glutamate 5-semialdehyde <=> (S)-1-Pyrroline-5-carboxylate + H2O (R03314). Non-enzymatic.
3) L-Glutamate 5-semialdehyde => L-Glutamate. L-Glutamate 5-semialdehyde + NADP+ + H2O <=> L-Glutamate + NADPH + H+ (R13148, EC 1.2.1.88). Catalysed by RHH-type transcriptional regulator, proline utilization regulon repressor / proline dehydrogenase / delta 1-pyrroline-5-carboxylate dehydrogenase: putA.

[Reaction sequence 4 (genes listed for only part of it)]
1) L-Arginine => Agmatine. Reaction R00566. No gene is listed for this step.
2) Agmatine => Putrescine. Reaction R01157. No gene is listed for this step.
3) New starting compound: S-Adenosyl-L-methionine => S-Adenosylmethioninamine. S-Adenosyl-L-methionine + H+ <=> S-Adenosylmethioninamine + CO2 (R00178, EC 4.1.1.50). Catalysed by S-adenosylmethionine decarboxylase: speD (DEW08_25065).
4) S-Adenosylmethioninamine + Putrescine => Spermidine. S-Adenosylmethioninamine + Putrescine <=> 5'-Methylthioadenosine + Spermidine (R01920, EC 2.5.1.16). Catalysed by spermidine synthase: DEW08_25060.

[Reaction sequence 5 (genes listed for only part of it)]
1) Putrescine => N-Acetylputrescine. Reaction R01156. No gene is listed for this step.
2) N-Acetylputrescine => N4-Acetylaminobutanal. N-Acetylputrescine + H2O + Oxygen <=> N4-Acetylaminobutanal + Ammonia + Hydrogen peroxide (R04025, EC 1.4.3.4). Catalysed by monoamine oxidase: DEW08_18770.
3) N4-Acetylaminobutanal => 4-Acetamidobutanoate. N4-Acetylaminobutanal + NAD+ + H2O <=> 4-Acetamidobutanoate + NADH + H+ (R05050, EC 1.2.1.3). Catalysed by aldehyde dehydrogenase (NAD+): DEW08_02340, DEW08_23235.
4) 4-Acetamidobutanoate => 4-Aminobutanoate. Reaction R01987. No gene is listed for this step.

[Further reactions]
  gamma-L-Glutamylputrescine => gamma-Glutamyl-gamma-aminobutyraldehyde. gamma-L-Glutamylputrescine + H2O + Oxygen <=> gamma-Glutamyl-gamma-aminobutyraldehyde + Ammonia + Hydrogen peroxide (R07415, EC 1.4.3.-). Catalysed by gamma-glutamylputrescine oxidase: DEW08_22265.
  (S)-1-Pyrroline-5-carboxylate <=> L-Proline. L-Proline + NAD+ <=> (S)-1-Pyrroline-5-carboxylate + NADH + H+ (R01248, EC 1.5.1.2). Catalysed by pyrroline-5-carboxylate reductase: DEW08_13440.
  Agmatine => N-Carbamoylputrescine. Agmatine + H2O <=> N-Carbamoylputrescine + Ammonia (R01416, EC 3.5.3.12). Catalysed by agmatine deiminase: DEW08_03715.
  N-Carbamoylputrescine => Putrescine. N-Carbamoylputrescine + H2O <=> Putrescine + CO2 + Ammonia (R01152, EC 3.5.1.53). Catalysed by N-carbamoylputrescine amidase: aguB (DEW08_12725).
  4-Aminobutyraldehyde => 4-Aminobutanoate. 4-Aminobutyraldehyde + NADP+ + H2O <=> 4-Aminobutanoate + NADPH + H+ (R01986, EC 1.2.1.3). Catalysed by aldehyde dehydrogenase (NAD+): DEW08_02340, DEW08_23235.
  4-Aminobutyraldehyde => 4-Aminobutanoate. 4-Aminobutyraldehyde + NAD+ + H2O <=> 4-Aminobutanoate + NADH + H+ (R02549, EC 1.2.1.3). Catalysed by aldehyde dehydrogenase (NAD+): DEW08_02340, DEW08_23235.
  Creatinine <=> Creatine. Creatinine + H2O <=> Creatine (R01884, EC 3.5.2.10). Catalysed by creatinine amidohydrolase: DEW08_18165.
  L-Glutamate 5-semialdehyde => L-Glutamate. L-Glutamate 5-semialdehyde + NAD+ + H2O <=> L-Glutamate + NADH + H+ (R00245, EC 1.2.1.88). Catalysed by RHH-type transcriptional regulator, proline utilization regulon repressor / proline dehydrogenase / delta 1-pyrroline-5-carboxylate dehydrogenase: putA.
  (S)-1-Pyrroline-5-carboxylate => L-Glutamate. (S)-1-Pyrroline-5-carboxylate + NAD+ + 2 H2O <=> L-Glutamate + NADH + H+ (R00707, EC 1.2.1.88). Catalysed by RHH-type transcriptional regulator, proline utilization regulon repressor / proline dehydrogenase / delta 1-pyrroline-5-carboxylate dehydrogenase: putA.
  L-1-Pyrroline-3-hydroxy-5-carboxylate => Hydroxyproline. Hydroxyproline + NAD+ <=> L-1-Pyrroline-3-hydroxy-5-carboxylate + NADH + H+ (R03291, EC 1.5.1.2). Catalysed by pyrroline-5-carboxylate reductase: DEW08_13440.
  L-1-Pyrroline-3-hydroxy-5-carboxylate => Hydroxyproline. Hydroxyproline + NADP+ <=> L-1-Pyrroline-3-hydroxy-5-carboxylate + NADPH + H+ (R03293, EC 1.5.1.2). Catalysed by pyrroline-5-carboxylate reductase: DEW08_13440.
  L-4-Hydroxyglutamate semialdehyde => L-erythro-4-Hydroxyglutamate. L-erythro-4-Hydroxyglutamate + NADH + H+ <=> L-4-Hydroxyglutamate semialdehyde + NAD+ + H2O (R05051, EC 1.2.1.88). Catalysed by RHH-type transcriptional regulator, proline utilization regulon repressor / proline dehydrogenase / delta 1-pyrroline-5-carboxylate dehydrogenase: putA.
  L-erythro-4-Hydroxyglutamate => (4R)-4-Hydroxy-2-oxoglutarate. L-erythro-4-Hydroxyglutamate + 2-Oxoglutarate <=> (4R)-4-Hydroxy-2-oxoglutarate + L-Glutamate (R05052, EC 2.6.1.1). Catalysed by aspartate aminotransferase: DEW08_16340.
  L-erythro-4-Hydroxyglutamate => (4R)-4-Hydroxy-2-oxoglutarate. D-Aspartate + (4R)-4-Hydroxy-2-oxoglutarate <=> Oxaloacetate + L-erythro-4-Hydroxyglutamate (R05053, EC 2.6.1.21). Catalysed by D-alanine transaminase: DEW08_19990.
  L-1-Pyrroline-3-hydroxy-5-carboxylate => L-erythro-4-Hydroxyglutamate. L-1-Pyrroline-3-hydroxy-5-carboxylate + NAD+ + 2 H2O <=> L-erythro-4-Hydroxyglutamate + NADH + H+ (R04444, EC 1.2.1.88). Catalysed by RHH-type transcriptional regulator, proline utilization regulon repressor / proline dehydrogenase / delta 1-pyrroline-5-carboxylate dehydrogenase: putA.
  L-1-Pyrroline-3-hydroxy-5-carboxylate => L-erythro-4-Hydroxyglutamate. L-1-Pyrroline-3-hydroxy-5-carboxylate + NADP+ + 2 H2O <=> L-erythro-4-Hydroxyglutamate + NADPH + H+ (R04445, EC 1.2.1.88). Catalysed by RHH-type transcriptional regulator, proline utilization regulon repressor / proline dehydrogenase / delta 1-pyrroline-5-carboxylate dehydrogenase: putA.
  L-Proline <=> D-Proline (R01255, EC 5.1.1.4). Catalysed by proline racemase: DEW08_20005.
  L-Ornithine <=> L-Proline. L-Ornithine <=> L-Proline + Ammonia (R00671, EC 4.3.1.12). Catalysed by ornithine cyclodeaminase: DEW08_26475.
  Peptide => L-Proline. Peptide + H2O <=> L-Proline + Peptide (R00135, EC 3.4.11.5). Catalysed by proline iminopeptidase: pip (DEW08_17960).

The pathway described above: Arginine and proline metabolism - Azospirillum thermophilum
KEGG pathway azz00330
Class: Metabolism > Amino acid metabolism

[Modules complete in this genome]
  Polyamine biosynthesis, arginine => ornithine => putrescine (M00134)
  Proline biosynthesis, glutamate => proline (M00015)
  Proline degradation, proline => glutamate (M00970)
